# Gpc4
Organism: Rattus norvegicus (translated from human by orthology)
Evidence: text mining, prediction, high-throughput screens or automatic expansion of pathway diagrams; not curated as such by hand
Identifier: Q642B0

Text-mined or predicted regulation:
- Sp3 induces transcription of Gpc4 [ExTRI; PMID 15297147]
- Transcription factors without a cited paper, each regulates transcription of Gpc4: A0A8I5ZMQ8, Esr1, Fos, Foxa1, Foxp1, Gata3, Prdm14, Tal1, Tfap2c [PAZAR, DoRothEA confidence D]; A6ILF7, B0BMU5, Smad4 [ReMap, DoRothEA confidence D]